One subsystem of Gut microbiome atlas model msp_1204, a genome-scale metabolic model of [Bacilli] bacterium Phil2 (metagenomic species pangenome msp_1204): 4 reactions.
The model file names no subsystems; reactions are grouped by the subsystem or pathway that their identifiers have in BiGG, VMH, KEGG or MetaCyc, so a group may be only a fragment of its pathway.

reaction | equation | compartment | EC | gene rule | PMID
Glycol:NAD+ oxidoreductase | NAD + 1,2-Ethanediol <=> NADH + H+ + Glycolaldehyde | cytosol | 1.1.1.77 | - | -
glycolaldehyde:NAD+ oxidoreductase | H2O + NAD + Glycolaldehyde => NADH + 2 H+ + Glycolate | cytosol | 1.2.1.21 | - | -
(S)-2-Hydroxy-acid:oxygen 2-oxidoreductase | O2 + Glycolate => H2O2 + Glyoxalate | cytosol | 1.1.3.15 | - | -
L-Glutamate:ferredoxin oxidoreductase (transaminating) | 2-Oxoglutarate + L-Glutamine + 2 H+ + 2 Reducedferredoxin => 2 L-Glutamate + 2 Oxidizedferredoxin | cytosol | 1.4.7.1 | - | -

Subsystem: Glyoxylate and dicarboxylate metabolism